Cell cycle organisation > mitosis and meiosis > chromatin condensation > condensin II complex > component CAP-D2B
Solanum tuberosum, MapMan bin assignment (PLAZA 5.0)

Identifier: 13.3.1.3.1
Parent bin: Cell cycle organisation > mitosis and meiosis > chromatin condensation > condensin II complex

Genes assigned to this bin (1):
- LOC102606092 (condensin-2 complex subunit D3)
